A KEGG organism pathway
Organism: Providencia xihuensis (Prokaryotes > Bacteria > Enterobacteria > Providencia)
Derived from the reference map by orthology, which does not show that the pathway is active here.
Only part of this genome's gene assignments is listed here.

Genes
* wecA (ACE2AL_19245): UDP-GlcNAc:undecaprenyl-phosphate/decaprenyl-phosphate GlcNAc-1-phosphate transferase [K02851; EC 2.7.8.33, 2.7.8.35]

The pathway described above: O-Antigen repeat unit biosynthesis - Providencia xihuensis
KEGG pathway pxh00542
Class: Metabolism > Glycan biosynthesis and metabolism

O-antigen is a repetitive glycan polymer synthesized as the most variable part in the lipopolysaccharide (LPS) biosynthesis (map00541). Structural diversity of O-antigen repeat units results from genetic diversity as summarized here for completely sequenced Escherichia coli genomes, many of which are for pathogenic strains.
